Organism: Rhizobium chutanense. Proteins placed by automatic annotation (unreviewed entries).

Sub-pathway: 7,8-diaminononanoate from 8-amino-7-oxononanoate (SAM route)
Step 1 of 1: adenosylmethionine--8-amino-7-oxononanoate transaminase (EC 2.6.1.62). Genes: bioA (CO666_30710, A0A2A6J3I7)
  (8S)-8-amino-7-oxononanoate + S-adenosyl-L-methionine = S-adenosyl-4-methylsulfanyl-2-oxobutanoate + (7R,8S)-7,8-diammoniononanoate [RHEA:16861]

Sub-pathway: biotin from 7,8-diaminononanoate
Step 1 of 2: dethiobiotin synthase (EC 6.3.3.3). Genes: bioD (CO666_30705, A0A2A6J2N8)
  (7R,8S)-7,8-diammoniononanoate + CO2 + ATP = (4R,5S)-dethiobiotin + ADP + phosphate + 3 H(+) [RHEA:15805]
  (7R,8S)-8-amino-7-(carboxyamino)nonanoate + ATP = (4R,5S)-dethiobiotin + ADP + phosphate + H(+) [RHEA:63684]
Step 2 of 2: biotin synthase (EC 2.8.1.6). Genes: bioB (CO666_30695, A0A2A6J3F2)
  (4R,5S)-dethiobiotin + (sulfur carrier)-SH + 2 reduced [2Fe-2S]-[ferredoxin] + 2 S-adenosyl-L-methionine = (sulfur carrier)-H + biotin + 2 5'-deoxyadenosine + 2 L-methionine + 2 oxidized [2Fe-2S]-[ferredoxin] [RHEA:22060]

Not placed at a step:
Member. Genes: bioZ (CO666_30715, A0A2A6J281)
  glutaryl-CoA + malonyl-[ACP] + H(+) = 3-oxo-6-carboxyhexanoyl-[ACP] + CO2 + CoA [RHEA:67904]
  malonyl-[ACP] + an acyl-CoA + H(+) = a 3-oxoacyl-[ACP] + CO2 + CoA [RHEA:44448]

Pathway: biotin biosynthesis (cofactor biosynthesis) in Rhizobium chutanense.
